# Pantothenate and CoA biosynthesis - Trichlorobacter ammonificans
KEGG pathway tamm00770
Organism: Trichlorobacter ammonificans (Prokaryotes > Bacteria > Thermodesulfobacteriota > Trichlorobacter)
Genes are placed on KEGG's reference pathway by orthology. The organism may not use every step.
Class: Metabolism > Metabolism of cofactors and vitamins

## Coenzyme A biosynthesis, pantothenate => CoA (module M00120, complete in this genome)
1) Pantothenate => D-4'-Phosphopantothenate. ATP + Pantothenate <=> ADP + D-4'-Phosphopantothenate (R03018, EC 2.7.1.33). Catalysed by type III pantothenate kinase: coaX (GEAMG1_0560).
2) D-4'-Phosphopantothenate => (R)-4'-Phosphopantothenoyl-L-cysteine. CTP + D-4'-Phosphopantothenate + L-Cysteine <=> CMP + Diphosphate + (R)-4'-Phosphopantothenoyl-L-cysteine (R04231, EC 6.3.2.5). Catalysed by phosphopantothenoylcysteine decarboxylase / phosphopantothenate---cysteine ligase: coaBC (GEAMG1_2783).
3) (R)-4'-Phosphopantothenoyl-L-cysteine => Pantetheine 4'-phosphate. (R)-4'-Phosphopantothenoyl-L-cysteine <=> Pantetheine 4'-phosphate + CO2 (R03269, EC 4.1.1.36). Catalysed by phosphopantothenoylcysteine decarboxylase / phosphopantothenate---cysteine ligase: coaBC.
4) Pantetheine 4'-phosphate <=> Dephospho-CoA. ATP + Pantetheine 4'-phosphate <=> Diphosphate + Dephospho-CoA (R03035, EC 2.7.7.3). Catalysed by pantetheine-phosphate adenylyltransferase: coaD (GEAMG1_1315).
5) Dephospho-CoA => CoA. ATP + Dephospho-CoA <=> ADP + CoA (R00130, EC 2.7.1.24). Catalysed by dephospho-CoA kinase: coaE (GEAMG1_2165).

## Pantothenate biosynthesis, valine/L-aspartate => pantothenate (module M00119, partly present)
1) L-Valine <=> 3-Methyl-2-oxobutanoic acid. L-Valine + 2-Oxoglutarate <=> 3-Methyl-2-oxobutanoic acid + L-Glutamate (R01214, EC 2.6.1.42). Catalysed by branched-chain amino acid aminotransferase: ilvK (GEAMG1_1106).
2) 3-Methyl-2-oxobutanoic acid => 2-Dehydropantoate. 5,10-Methylenetetrahydrofolate + 3-Methyl-2-oxobutanoic acid + H2O <=> Tetrahydrofolate + 2-Dehydropantoate (R01226, EC 2.1.2.11). Catalysed by 3-methyl-2-oxobutanoate hydroxymethyltransferase: panB (GEAMG1_2115).
3) 2-Dehydropantoate <=> (R)-Pantoate. Reaction R02472. No gene is listed for this step.
4) New starting compound: L-Aspartate => beta-Alanine. Reaction R00489. No gene is listed for this step.
5) (R)-Pantoate + beta-Alanine => Pantothenate. ATP + (R)-Pantoate + beta-Alanine <=> AMP + Diphosphate + Pantothenate (R02473, EC 6.3.2.1). Catalysed by pantoate--beta-alanine ligase: panC (GEAMG1_2116).

## Further reactions
- Pantetheine 4'-phosphate <=> Dephospho-CoA. Dephospho-CoA + H2O <=> Pantetheine 4'-phosphate + AMP (R03036, EC 3.6.1.9). Catalysed by nucleoside triphosphate diphosphatase: mazG (GEAMG1_0994).
- CoA + Apo-[acyl-carrier protein] => Acyl-carrier protein + Adenosine 3',5'-bisphosphate. CoA + Apo-[acyl-carrier protein] <=> Adenosine 3',5'-bisphosphate + Acyl-carrier protein (R01625, EC 2.7.8.7). Catalysed by holo-[acyl-carrier protein] synthase: acpS (GEAMG1_1613).
- Acyl-carrier protein => Pantetheine 4'-phosphate + Apo-[acyl-carrier protein]. Acyl-carrier protein + H2O <=> Pantetheine 4'-phosphate + Apo-[acyl-carrier protein] (R01623, EC 3.1.4.14). Catalysed by acyl carrier protein phosphodiesterase: GEAMG1_0441.
- Pyruvate => (S)-2-Acetolactate. (S)-2-Acetolactate + CO2 <=> 2 Pyruvate (R00226, EC 2.2.1.6). Catalysed by acetolactate synthase I/II/III large subunit: ilvI (GEAMG1_1268); acetolactate synthase I/III small subunit: ilvH (GEAMG1_1269).
- (S)-2-Acetolactate => (R)-2,3-Dihydroxy-3-methylbutanoate. (R)-2,3-Dihydroxy-3-methylbutanoate + NADP+ <=> (S)-2-Acetolactate + NADPH + H+ (R04439, EC 1.1.1.86). Catalysed by ketol-acid reductoisomerase: ilvC (GEAMG1_0867).
- (R)-2,3-Dihydroxy-3-methylbutanoate => 3-Methyl-2-oxobutanoic acid. (R)-2,3-Dihydroxy-3-methylbutanoate <=> 3-Methyl-2-oxobutanoic acid + H2O (R04441, EC 4.2.1.9). Catalysed by dihydroxy-acid dehydratase: ilvD (GEAMG1_1266).
- Pantetheine => Pantetheine 4'-phosphate. ATP + Pantetheine <=> ADP + Pantetheine 4'-phosphate (R02971, EC 2.7.1.33). Catalysed by type III pantothenate kinase: coaX.
- N-((R)-Pantothenoyl)-L-cysteine => (R)-4'-Phosphopantothenoyl-L-cysteine. ATP + N-((R)-Pantothenoyl)-L-cysteine <=> ADP + (R)-4'-Phosphopantothenoyl-L-cysteine (R04391, EC 2.7.1.33). Catalysed by type III pantothenate kinase: coaX.

## Modules complete in this genome
- Valine/isoleucine biosynthesis, pyruvate => valine / 2-oxobutanoate => isoleucine (M00019)
- Coenzyme A biosynthesis, pantothenate => CoA (M00120)
